Pathway: Lipopolysaccharide biosynthesis - Klebsiella sp. CTHL.F3a
KEGG pathway klc00540
Organism: Klebsiella sp. CTHL.F3a (Prokaryotes > Bacteria > Enterobacteria > Klebsiella)
Genes are placed on KEGG's reference pathway by orthology. The organism may not use every step.
Class: Metabolism > Glycan biosynthesis and metabolism

## KDO2-lipid A biosynthesis, Raetz pathway, LpxL-LpxM type (module M00060, complete in this genome)
(1) UDP-N-acetyl-alpha-D-glucosamine => UDP-3-O-(3-hydroxytetradecanoyl)-N-acetylglucosamine. (3R)-3-Hydroxytetradecanoyl-[acyl-carrier protein] + UDP-N-acetyl-alpha-D-glucosamine <=> Acyl-carrier protein + UDP-3-O-(3-hydroxytetradecanoyl)-N-acetylglucosamine (R04567, EC 2.3.1.129). Catalysed by UDP-N-acetylglucosamine acyltransferase: lpxA (K7H21_22965).
(2) UDP-3-O-(3-hydroxytetradecanoyl)-N-acetylglucosamine => UDP-3-O-(3-hydroxytetradecanoyl)-D-glucosamine. UDP-3-O-(3-hydroxytetradecanoyl)-N-acetylglucosamine + H2O <=> UDP-3-O-(3-hydroxytetradecanoyl)-D-glucosamine + Acetate (R04587, EC 3.5.1.108). Catalysed by UDP-3-O-[3-hydroxymyristoyl] N-acetylglucosamine deacetylase: lpxC (K7H21_23440).
(3) UDP-3-O-(3-hydroxytetradecanoyl)-D-glucosamine => UDP-2,3-bis(3-hydroxytetradecanoyl)glucosamine. UDP-3-O-(3-hydroxytetradecanoyl)-D-glucosamine + (3R)-3-Hydroxytetradecanoyl-[acyl-carrier protein] <=> UDP-2,3-bis(3-hydroxytetradecanoyl)glucosamine + Acyl-carrier protein (R04550, EC 2.3.1.191). Catalysed by UDP-3-O-[3-hydroxymyristoyl] glucosamine N-acyltransferase: K7H21_21035, lpxD (K7H21_22975).
(4) UDP-2,3-bis(3-hydroxytetradecanoyl)glucosamine => Lipid X. UDP-2,3-bis(3-hydroxytetradecanoyl)glucosamine + H2O <=> UMP + Lipid X (R04549, EC 3.6.1.54). Catalysed by UDP-2,3-diacylglucosamine hydrolase: lpxH (K7H21_21225).
(5) UDP-2,3-bis(3-hydroxytetradecanoyl)glucosamine + Lipid X => Lipid A disaccharide. UDP-2,3-bis(3-hydroxytetradecanoyl)glucosamine + Lipid X <=> UDP + Lipid A disaccharide (R04606, EC 2.4.1.182). Catalysed by lipid-A-disaccharide synthase: lpxB (K7H21_22960).
(6) Lipid A disaccharide => 2,3,2'3'-Tetrakis(3-hydroxytetradecanoyl)-D-glucosaminyl-1,6-beta-D-glucosamine 1,4'-bisphosphate. ATP + Lipid A disaccharide <=> ADP + 2,3,2'3'-Tetrakis(3-hydroxytetradecanoyl)-D-glucosaminyl-1,6-beta-D-glucosamine 1,4'-bisphosphate (R04657, EC 2.7.1.130). Catalysed by tetraacyldisaccharide 4'-kinase: lpxK (K7H21_18090).
(7) 2,3,2'3'-Tetrakis(3-hydroxytetradecanoyl)-D-glucosaminyl-1,6-beta-D-glucosamine 1,4'-bisphosphate => 3-Deoxy-D-manno-octulosonyl-lipid IV(A). 2,3,2'3'-Tetrakis(3-hydroxytetradecanoyl)-D-glucosaminyl-1,6-beta-D-glucosamine 1,4'-bisphosphate + CMP-3-deoxy-D-manno-octulosonate <=> 3-Deoxy-D-manno-octulosonyl-lipid IV(A) + CMP (R04658, EC 2.4.99.12). Catalysed by 3-deoxy-D-manno-octulosonic-acid transferase: waaA (K7H21_00670).
(8) 3-Deoxy-D-manno-octulosonyl-lipid IV(A) => KDO2-lipid IVA. 3-Deoxy-D-manno-octulosonyl-lipid IV(A) + CMP-3-deoxy-D-manno-octulosonate <=> KDO2-lipid IVA + CMP (R05074, EC 2.4.99.13). Catalysed by 3-deoxy-D-manno-octulosonic-acid transferase: waaA.
(9) KDO2-lipid IVA => Lauroyl-KDO2-lipid IV(A). Dodecanoyl-[acyl-carrier protein] + KDO2-lipid IVA <=> Lauroyl-KDO2-lipid IV(A) + Acyl-carrier protein (R05146, EC 2.3.1.241). Catalysed by Kdo2-lipid IVA lauroyltransferase/acyltransferase: K7H21_17060.
(10) Lauroyl-KDO2-lipid IV(A) => KDO2-lipid A. Tetradecanoyl-[acp] + Lauroyl-KDO2-lipid IV(A) <=> KDO2-lipid A + Acyl-carrier protein (R05075, EC 2.3.1.243). Catalysed by lauroyl-Kdo2-lipid IVA myristoyltransferase: lpxM (K7H21_10600).

## Further reactions
1-Dephospho-KDO2-lipid A => 1-PEtN-KDO2-lipid A. Phosphatidylethanolamine + 1-Dephospho-KDO2-lipid A <=> Diacylglycerol + 1-PEtN-KDO2-lipid A (R12202, EC 2.7.8.43). Catalysed by lipid A ethanolaminephosphotransferase: eptA (K7H21_19200), K7H21_21135.
Undecaprenyl phosphate alpha-L-Ara4N + 2,3,2'3'-Tetrakis(3-hydroxytetradecanoyl)-D-glucosaminyl-1,6-beta-D-glucosamine 1,4'-bisphosphate => Lipid IIA. Undecaprenyl phosphate alpha-L-Ara4N + 2,3,2'3'-Tetrakis(3-hydroxytetradecanoyl)-D-glucosaminyl-1,6-beta-D-glucosamine 1,4'-bisphosphate <=> Lipid IIA + di-trans,poly-cis-Undecaprenyl phosphate (R09773, EC 2.4.2.43). Catalysed by 4-amino-4-deoxy-L-arabinose transferase: arnT (K7H21_01535).
Lipid IIA => Lipid IIB. Palmitoylphosphatidylcholine + Lipid IIA <=> 2-Acyl-sn-glycero-3-phosphocholine + Lipid IIB (R12206, EC 2.3.1.251). Catalysed by lipid IVA palmitoyltransferase: pagP (K7H21_10150), pagP (K7H21_20085).
2,3,2'3'-Tetrakis(3-hydroxytetradecanoyl)-D-glucosaminyl-1,6-beta-D-glucosamine 1,4'-bisphosphate => Lipid IVB. Palmitoylphosphatidylcholine + 2,3,2'3'-Tetrakis(3-hydroxytetradecanoyl)-D-glucosaminyl-1,6-beta-D-glucosamine 1,4'-bisphosphate <=> 2-Acyl-sn-glycero-3-phosphocholine + Lipid IVB (R12187, EC 2.3.1.251). Catalysed by lipid IVA palmitoyltransferase: pagP.
Undecaprenyl phosphate alpha-L-Ara4N + Lipid IVB => Lipid IIB. Undecaprenyl phosphate alpha-L-Ara4N + Lipid IVB <=> Lipid IIB + di-trans,poly-cis-Undecaprenyl phosphate (R12207, EC 2.4.2.43). Catalysed by 4-amino-4-deoxy-L-arabinose transferase: arnT.
Deacyl-lipid IVA => Deacyl-lipid IVB. Palmitoylphosphatidylcholine + Deacyl-lipid IVA <=> 2-Acyl-sn-glycero-3-phosphocholine + Deacyl-lipid IVB (R12200, EC 2.3.1.251). Catalysed by lipid IVA palmitoyltransferase: pagP.
KDO2-lipid IVA => (9Z)-Hexadec-9-enoyl-KDO2-lipid IV(A). Hexadecenoyl-[acyl-carrier protein] + KDO2-lipid IVA <=> (9Z)-Hexadec-9-enoyl-KDO2-lipid IV(A) + Acyl-carrier protein (R10906, EC 2.3.1.242). Catalysed by KDO2-lipid IV(A) palmitoleoyltransferase: lpxP (K7H21_06570), lpxP (K7H21_16610).
(9Z)-Hexadec-9-enoyl-KDO2-lipid IV(A) => Palmitoleoyl-myristoyl-KDO2-lipid A. Tetradecanoyl-[acp] + (9Z)-Hexadec-9-enoyl-KDO2-lipid IV(A) <=> Palmitoleoyl-myristoyl-KDO2-lipid A + Acyl-carrier protein (R12197, EC 2.3.1.243). Catalysed by lauroyl-Kdo2-lipid IVA myristoyltransferase: lpxM.
Undecaprenyl phosphate alpha-L-Ara4N + KDO2-lipid A => alpha-Kdo-(2->4)-alpha-Kdo-(2->6)-[4-P-L-Ara4N]-lipid A. KDO2-lipid A + Undecaprenyl phosphate alpha-L-Ara4N <=> alpha-Kdo-(2->4)-alpha-Kdo-(2->6)-[4-P-L-Ara4N]-lipid A + di-trans,poly-cis-Undecaprenyl phosphate (R09781, EC 2.4.2.43). Catalysed by 4-amino-4-deoxy-L-arabinose transferase: arnT.
KDO2-lipid A => KDO2-lipid A 1-diphosphate. di-trans,poly-cis-Undecaprenyl diphosphate + KDO2-lipid A <=> di-trans,poly-cis-Undecaprenyl phosphate + KDO2-lipid A 1-diphosphate (R11186, EC 2.7.4.29). Catalysed by Kdo2-lipid A phosphotransferase: K7H21_08575.
KDO2-lipid A => PEtN-KDO2-lipid A. Phosphatidylethanolamine + KDO2-lipid A <=> 1,2-Diacyl-sn-glycerol + PEtN-KDO2-lipid A (R11204, EC 2.7.8.42). Catalysed by KDO II ethanolaminephosphotransferase: eptB (K7H21_01085).
KDO2-lipid A => KDO2-lipid A 1-(2-aminoethyl diphosphate). Phosphatidylethanolamine + KDO2-lipid A <=> Diacylglycerol + KDO2-lipid A 1-(2-aminoethyl diphosphate) (R11555, EC 2.7.8.43). Catalysed by lipid A ethanolaminephosphotransferase: eptA, K7H21_21135.
KDO2-lipid A 1-(2-aminoethyl diphosphate) => KDO2-lipid A 1,4'-bis(2-aminoethyl diphosphate). Phosphatidylethanolamine + KDO2-lipid A 1-(2-aminoethyl diphosphate) <=> Diacylglycerol + KDO2-lipid A 1,4'-bis(2-aminoethyl diphosphate) (R11557, EC 2.7.8.43). Catalysed by lipid A ethanolaminephosphotransferase: eptA, K7H21_21135.
KDO2-lipid A => C16-KDO2-lipid A. Palmitoylphosphatidylcholine + KDO2-lipid A <=> 2-Acyl-sn-glycero-3-phosphocholine + C16-KDO2-lipid A (R12211, EC 2.3.1.251). Catalysed by lipid IVA palmitoyltransferase: pagP.
Octadecanoyl-[acyl-carrier protein] + H. pylori KDO2-lipid IVA <=> Stearoyl-KDO2-lipid IVA + Acyl-carrier protein (R12193, EC 2.3.1.-). Catalysed by Kdo2-lipid IVA lauroyltransferase/acyltransferase: K7H21_17060.
3-Deoxy-D-manno-octulosonyl-lipid IV(A) + CMP-3-deoxy-D-manno-octulosonate <=> Di[3-deoxy-D-manno-octulosonyl]-lipid IV(A) + CMP (R06285, EC 2.4.99.13). Catalysed by 3-deoxy-D-manno-octulosonic-acid transferase: waaA.

## Other genes on the map
rfaC (K7H21_00715): lipopolysaccharide heptosyltransferase RfaC [K02841; EC 2.4.99.23]
rfaF (K7H21_00720): ADP-heptose--LPS heptosyltransferase RfaF [K02843; EC 2.4.99.24]
rfaQ (K7H21_00690): putative lipopolysaccharide heptosyltransferase III [K02849; EC 2.4.99.25]
K7H21_00675: glycosyltransferase [K19354; EC 2.4.1.-]
K7H21_00685: glycosyltransferase family 4 protein [K02844; EC 2.4.1.-]

## Modules complete in this genome
KDO2-lipid A biosynthesis, Raetz pathway, LpxL-LpxM type (M00060)
